Chorismate biosynthesis in Amborella trichopoda

Class: Metabolic intermediate biosynthesis. Proteins placed by automatic annotation (unreviewed entries).

Sub-pathway: chorismate from D-erythrose 4-phosphate and phosphoenolpyruvate
Step 1 of 7: 3-deoxy-7-phosphoheptulonate synthase (EC 2.5.1.54). Genes: AMTR_s00008p00262380 (W1NJW2), AMTR_s00002p00167510 (W1P279)
  D-erythrose 4-phosphate + phosphoenolpyruvate + H2O = 7-phospho-2-dehydro-3-deoxy-D-arabino-heptonate + phosphate [RHEA:14717]
Step 5 of 7: shikimate kinase (EC 2.7.1.71). Genes: AMTR_s00010p00245900 (W1NFV3)
  shikimate + ATP = 3-phosphoshikimate + ADP + H(+) [RHEA:13121]
Step 6 of 7: 3-phosphoshikimate 1-carboxyvinyltransferase (EC 2.5.1.19). Genes: AMTR_s00069p00028020 (U5D9W1)
  3-phosphoshikimate + phosphoenolpyruvate = 5-O-(1-carboxyvinyl)-3-phosphoshikimate + phosphate [RHEA:21256]
Step 7 of 7: chorismate synthase (EC 4.2.3.5). Genes: AMTR_s00175p00047170 (U5D139)
  5-O-(1-carboxyvinyl)-3-phosphoshikimate = chorismate + phosphate [RHEA:21020]

Not placed at a step:
Other members. Genes: AMTR_s00057p00139480 (U5D353), AMTR_s00057p00137940 (U5D5Z9), AMTR_s00057p00139000 (U5D8Z0)
